Glutathione metabolism in Olleya namhaensis

Class: Sulfur metabolism. Proteins placed by automatic annotation (unreviewed entries).

Member: glutathione gamma-glutamate hydrolase (EC 3.4.19.13); gamma-glutamyltransferase (EC 2.3.2.2). Genes: SAMN05443431_11172 (A0A1I3SV82)
  an S-substituted glutathione + H2O = an S-substituted L-cysteinylglycine + L-glutamate [RHEA:59468]
  glutathione + H2O = L-cysteinylglycine + L-glutamate [RHEA:28807]
  an N-terminal (5-L-glutamyl)-[peptide] + an alpha-amino acid = 5-L-glutamyl amino acid + an N-terminal L-alpha-aminoacyl-[peptide] [RHEA:23904]
